Molybdopterin biosynthesis in Vreelandella glaciei

Class: Cofactor biosynthesis. Proteins placed by automatic annotation (unreviewed entries).

Member: molybdopterin synthase (EC 2.8.1.12). Genes: moaE (HZS80_20440, A0A7Z0S052)
  2 [molybdopterin-synthase sulfur-carrier protein]-C-terminal-Gly-aminoethanethioate + cyclic pyranopterin phosphate + H2O = molybdopterin + 2 [molybdopterin-synthase sulfur-carrier protein]-C-terminal Gly-Gly + 2 H(+) [RHEA:26333]
Member: molybdopterin molybdotransferase (EC 2.10.1.1). Genes: HZS80_03170 (A0A7Z0LQJ0), HZS80_13005 (A0A7Z0LU29), HZS80_13070 (A0A7Z0RYV1)
  adenylyl-molybdopterin + molybdate = Mo-molybdopterin + AMP + H(+) [RHEA:35047]
Member: GTP 3',8-cyclase (EC 4.1.99.22). Genes: moaA (HZS80_03160, A0A7Z0LQK6), moaA (HZS80_13075, A0A7Z0RZ95)
  GTP + AH2 + S-adenosyl-L-methionine = (8S)-3',8-cyclo-7,8-dihydroguanosine 5'-triphosphate + 5'-deoxyadenosine + L-methionine + A + H(+) [RHEA:49576]
Member: cyclic pyranopterin monophosphate synthase (EC 4.6.1.17). Genes: moaC (HZS80_20435, A0A7Z0S044)
  (8S)-3',8-cyclo-7,8-dihydroguanosine 5'-triphosphate = cyclic pyranopterin phosphate + diphosphate [RHEA:49580]
Other members. Genes: moaB (HZS80_03175, A0A7Z0LQJ9), moaB (HZS80_13010, A0A7Z0LTY5)
